Pgd
Organism: Mus musculus (translated from human by orthology)
Evidence: text mining, prediction, high-throughput screens or automatic expansion of pathway diagrams; not curated as such by hand
Identifier: Q9DCD0
Protein name: 6-phosphogluconate dehydrogenase, decarboxylating

Text-mined or predicted regulation:
1. Cebpa (CCAAT/enhancer-binding protein alpha) regulates transcription of Pgd [ARACNe-GTEx, PAZAR, DoRothEA confidence D; PMID 20219941]
2. E2f1 (Transcription factor E2F1) regulates transcription of Pgd [PAZAR, DoRothEA confidence D; PMID 21310950]
3. E2f4 (Transcription factor E2F4) regulates transcription of Pgd [PAZAR, DoRothEA confidence D; PMID 21247883]
4. Ets1 (Protein C-ets-1) regulates transcription of Pgd [PAZAR, DoRothEA confidence D; PMID 20019798]
5. Srebf1 (Sterol regulatory element-binding protein 1) induces transcription of Pgd [ENCODE-proximal, GEREDB, ReMap, DoRothEA confidence D; PMID 15896329]
6. Transcription factors without a cited paper, each regulates transcription of Pgd: Bach1, Bach2, Irf3, Irf9, Klf13, Tead2, Zbtb11, Zfp644, Znf639 [ReMap, DoRothEA confidence D]; Egr1 [ENCODE-proximal, JASPAR, PAZAR, DoRothEA confidence C]; Fos [ENCODE-proximal, PAZAR, DoRothEA confidence D]; Nfya [ENCODE-proximal, ReMap, DoRothEA confidence D]; Nfyb, Sp1, Srf [ENCODE-proximal]; Stat1, Tfap2c [PAZAR, DoRothEA confidence D]